A KEGG organism pathway
Organism: Acinetobacter schindleri (Prokaryotes > Bacteria > other Gammaproteobacteria > Acinetobacter)
The steps and any description are KEGG's general ones. This genome's genes are matched to them by orthology.
Only part of this genome's gene assignments is listed here.

Interactions and regulation (reference wiring, genes placed by orthology)
- iscS activates moeB.
- tusD activates tusE.
- tusE activates mnmA by binding.

Genes
- mnmA (AsACE_CH01007): tRNA-uridine 2-sulfurtransferase [K00566; EC 2.8.1.13]
- thiS (AsACE_CH01062): sulfur carrier protein [K03154]
- moaE (AsACE_CH01411): molybdopterin synthase catalytic subunit [K03635; EC 2.8.1.12]
- moaCB (AsACE_CH01410): cyclic pyranopterin monophosphate synthase [K03637; EC 4.6.1.17]
- moaA (AsACE_CH01413): GTP 3',8-cyclase [K03639; EC 4.1.99.22]
- iscS (AsACE_CH01257): cysteine desulfurase [K04487; EC 2.8.1.7]
- tusD (AsACE_CH01314): tRNA 2-thiouridine synthesizing protein D [K07235; EC 2.8.1.-]
- tusE (AsACE_CH01311): tRNA 2-thiouridine synthesizing protein E [K11179; EC 2.8.1.-]
- moeB (AsACE_CH01634): molybdopterin-synthase adenylyltransferase [K21029; EC 2.7.7.80]

Name of this pathway: Sulfur relay system - Acinetobacter schindleri
KEGG pathway asj04122
Class: Genetic Information Processing > Folding, sorting and degradation
